A KEGG organism pathway
Organism: Lepidochelys kempii (Atlantic ridley) (Eukaryotes > Animals > Reptiles > Testudines)
Derived from the reference map by orthology, which does not show that the pathway is active here.
Only part of this genome's gene assignments is listed here.

[Interactions and regulation (reference wiring, genes placed by orthology)]
EGF activates EGFR.
EGFR activates PLCG1/PLCG2/140906297 [PLCG1], 140904002 [STAT5B], CRKL/CRK/140912270 [CRK] and SHC1 group (SHC1, SHC2, SHC3, SHC4) by phosphorylation.
EGFR activates SRC and GRB2.
PLCG1/PLCG2/140906297 [PLCG1] is linked to CAMK2B group (CAMK2B, CAMK2D, CAMK2G, CAMK2A) via D-myo-Inositol 1,4,5-trisphosphate.
PLCG1/PLCG2/140906297 [PLCG1] is linked to PRKCA/PRKCB/PRKCG via Diacylglycerol.
SRC activates PTK2 by phosphorylation.
CRKL/CRK/140912270 [CRK] activates ABL1/ABL2.
SHC1 group activates GRB2.
GRB2 activates SOS1/SOS2.
SOS1/SOS2 activates HRAS/KRAS/NRAS.
HRAS/KRAS/NRAS activates BRAF/RAF1/ARAF.
BRAF/RAF1/ARAF activates MAP2K1/MAP2K2 by phosphorylation.
MAP2K1/MAP2K2 activates MAPK1/MAPK3 by phosphorylation.
MAPK1/MAPK3 activates MYC and ELK1 by phosphorylation.
GRB2 activates GAB1.
GAB1 activates PIK3CD group (PIK3CD, PIK3CA, PIK3CB, PIK3R2, PIK3R1, PIK3R3).
PIK3CD group is linked to AKT2/AKT3/AKT1 via Phosphatidylinositol-3,4,5-trisphosphate.
AKT2/AKT3/AKT1 activates MTOR by phosphorylation.
AKT2/AKT3/AKT1 inhibits BAD, GSK3B, CDKN1B and CDKN1A/140899628 [CDKN1A] by phosphorylation.
MTOR activates RPS6KB1/RPS6KB2 by phosphorylation.
MTOR inhibits EIF4EBP1 by phosphorylation.
EGFR activates PLCG1/PLCG2/140906297 [PLCG1], CBL/CBLC, 140904002 [STAT5B] and CRKL/CRK/140912270 [CRK] by phosphorylation.
EGFR activates SRC and GRB2.
AREG activates EGFR.
HBEGF activates EGFR and ERBB4.
ERBB4 activates SHC1 group by phosphorylation.
ERBB4 activates GRB2 and PIK3CD group.
ERBB4 activates 140904002 [STAT5B] by phosphorylation.
EREG activates EGFR and ERBB4.
ERBB2 activates SHC1 group by phosphorylation.
ERBB2 activates GRB2.
PAK2 group (PAK2, PAK3, PAK5, PAK6) acts indirectly on MAP2K4/MAP2K7.
MAP2K4/MAP2K7 activates MAPK10/MAPK8/MAPK9 by phosphorylation.
MAPK10/MAPK8/MAPK9 activates JUN and ELK1 by phosphorylation.
NRG2 activates ERBB3 and ERBB4.
ERBB3 activates PIK3CD group.
The complex of ERBB3 + ERBB2 activates SHC1 group by phosphorylation.
The complex of ERBB3 + ERBB2 activates GRB2.
NRG3 activates ERBB4.
NRG4 activates ERBB4.
The complex of ERBB4 + ERBB2 activates SHC1 group by phosphorylation.
The complex of ERBB4 + ERBB2 activates GRB2 and PIK3CD group.

[Genes]
PIK3CD (140900047): phosphatidylinositol-4,5-bisphosphate 3-kinase catalytic subunit alpha/beta/delta [K00922; EC 2.7.1.153]
PIK3CA (140917147): phosphatidylinositol-4,5-bisphosphate 3-kinase catalytic subunit alpha/beta/delta [K00922; EC 2.7.1.153]
PIK3CB (140917363): phosphatidylinositol-4,5-bisphosphate 3-kinase catalytic subunit alpha/beta/delta [K00922; EC 2.7.1.153]
PLCG1 (140897291): phosphatidylinositol phospholipase C, gamma-1 [K01116; EC 3.1.4.11]
140906297: phosphatidylinositol phospholipase C, gamma-1 [K01116; EC 3.1.4.11]
BAD (140915256): Bcl-2-antagonist of cell death [K02158]
PIK3R2 (140903369): phosphoinositide-3-kinase regulatory subunit alpha/beta/delta [K02649]
PIK3R1 (140911319): phosphoinositide-3-kinase regulatory subunit alpha/beta/delta [K02649]
PIK3R3 (140916337): phosphoinositide-3-kinase regulatory subunit alpha/beta/delta [K02649]
PRKCA (140898017): classical protein kinase C alpha type [K02677; EC 2.7.11.13]
HRAS (140912550): GTPase HRas [K02833]
GSK3B (140897093): glycogen synthase kinase 3 beta [K03083; EC 2.7.11.26]
SOS1 (140909758): son of sevenless [K03099]
SOS2 (140913544): son of sevenless [K03099]
EGF (140910308): epidermal growth factor [K04357]
EGFR (140907268): epidermal growth factor receptor [K04361; EC 2.7.10.1]
GRB2 (140898325): growth factor receptor-bound protein 2 [K04364]
BRAF (140902371): B-Raf proto-oncogene serine/threonine-protein kinase [K04365; EC 2.7.11.1]
RAF1 (140914447): RAF proto-oncogene serine/threonine-protein kinase [K04366; EC 2.7.11.1]
MAP2K1 (140895107): mitogen-activated protein kinase kinase 1 [K04368; EC 2.7.12.2]
MAP2K2 (140903397): mitogen-activated protein kinase kinase 2 [K04369; EC 2.7.12.2]
MAPK1 (140898836): mitogen-activated protein kinase 1/3 [K04371; EC 2.7.11.24]
MAPK3 (140912264): mitogen-activated protein kinase 1/3 [K04371; EC 2.7.11.24]
ELK1 (140902110): ETS domain-containing protein Elk-1 [K04375]
MYC (140906361): Myc proto-oncogene protein [K04377]
PAK2 (140917467): p21-activated kinase 2 [K04410; EC 2.7.11.1]
MAP2K4 (140897544): mitogen-activated protein kinase kinase 4 [K04430; EC 2.7.12.2]
MAP2K7 (140900980): mitogen-activated protein kinase kinase 7 [K04431; EC 2.7.12.2]
CRKL (140898481): C-crk adapter molecule crk [K04438]
CRK (140899735): C-crk adapter molecule crk [K04438]
140912270: C-crk adapter molecule crk [K04438]
MAPK10 (140910200): mitogen-activated protein kinase 8/9/10 (c-Jun N-terminal kinase) [K04440; EC 2.7.11.24]
MAPK8 (140914654): mitogen-activated protein kinase 8/9/10 (c-Jun N-terminal kinase) [K04440; EC 2.7.11.24]
MAPK9 (140915584): mitogen-activated protein kinase 8/9/10 (c-Jun N-terminal kinase) [K04440; EC 2.7.11.24]
JUN (140916229): transcription factor AP-1 [K04448]
AKT2 (140902128): RAC serine/threonine-protein kinase [K04456; EC 2.7.11.1]
AKT3 (140909290): RAC serine/threonine-protein kinase [K04456; EC 2.7.11.1]
AKT1 (140913426): RAC serine/threonine-protein kinase [K04456; EC 2.7.11.1]
CAMK2B (140903701): calcium/calmodulin-dependent protein kinase (CaM kinase) II [K04515; EC 2.7.11.17]
CAMK2D (140910318): calcium/calmodulin-dependent protein kinase (CaM kinase) II [K04515; EC 2.7.11.17]
CAMK2G (140914610): calcium/calmodulin-dependent protein kinase (CaM kinase) II [K04515; EC 2.7.11.17]
CAMK2A (140915558): calcium/calmodulin-dependent protein kinase (CaM kinase) II [K04515; EC 2.7.11.17]
RPS6KB1 (140899530): ribosomal protein S6 kinase beta [K04688; EC 2.7.11.1]
RPS6KB2 (140912447): ribosomal protein S6 kinase beta [K04688; EC 2.7.11.1]
CBL (140901734): E3 ubiquitin-protein ligase CBL [K04707; EC 2.3.2.27]
CBLC (140902445): E3 ubiquitin-protein ligase CBL [K04707; EC 2.3.2.27]
ERBB2 (140903823): receptor tyrosine-protein kinase erbB-2 [K05083; EC 2.7.10.1]
ERBB3 (140900788): receptor tyrosine-protein kinase erbB-3 [K05084; EC 2.7.10.1]
ERBB4 (140895870): receptor tyrosine-protein kinase erbB-4 [K05085; EC 2.7.10.1]
NRG2 (140915774): neuregulin 2 [K05456]
NRG3 (140914738): neuregulin 3 [K05457]
NRG4 (140894830): neuregulin 4 [K05458]
SRC (140897277): tyrosine-protein kinase Src [K05704; EC 2.7.10.2]
PTK2 (140906322): focal adhesion kinase 1 [K05725; EC 2.7.10.2]
PAK3 (140917744): p21-activated kinase 3 [K05733; EC 2.7.11.1]
PAK6 (140913092): p21-activated kinase 6 [K05735; EC 2.7.11.1]
PAK5 (140909700): p21-activated kinase 5 [K05736; EC 2.7.11.1]
PLCG2 (140896362): phosphatidylinositol phospholipase C, gamma-2 [K05859; EC 3.1.4.11]
SHC1 (140902619): SHC-transforming protein 1 [K06279]
ABL1 (140899422): abelson tyrosine-protein kinase 1 [K06619; EC 2.7.10.2]
CDKN1B (140899619): cyclin-dependent kinase inhibitor 1B [K06624]
140899628: cyclin-dependent kinase inhibitor 1A [K06625]
CDKN1A (140901378): cyclin-dependent kinase inhibitor 1A [K06625]
MTOR (140900152): serine/threonine-protein kinase mTOR [K07203; EC 2.7.11.1]
EIF4EBP1 (140903483): eukaryotic translation initiation factor 4E binding protein 1 [K07205]
KRAS (140900502): GTPase KRas [K07827]
NRAS (140901405): GTPase NRas [K07828]
HBEGF (140915779): heparin-binding EGF-like growth factor [K08523]
ARAF (140902356): A-Raf proto-oncogene serine/threonine-protein kinase [K08845; EC 2.7.11.1]
ABL2 (140915907): abelson tyrosine-protein kinase 2 [K08887; EC 2.7.10.2]
GAB1 (140910421): GRB2-associated-binding protein 1 [K09593]
AREG (140910121): amphiregulin [K09782]
EREG (140910122): epiregulin [K09784]
140904002: signal transducer and activator of transcription 5B-like isoform X1 [K11224]
SHC2 (140903216): SHC-transforming protein 2 [K17447]
SHC3 (140911589): SHC-transforming protein 3 [K17448]
SHC4 (140894959): SHC-transforming protein 4 [K17449]
PRKCB (140918052): classical protein kinase C beta type [K19662; EC 2.7.11.13]
PRKCG (140902188): classical protein kinase C gamma type [K19663; EC 2.7.11.13]

Name of this pathway: ErbB signaling pathway - Lepidochelys kempii (Atlantic ridley)
KEGG pathway lkp04012
Class: Environmental Information Processing > Signal transduction

The ErbB family of receptor tyrosine kinases (RTKs) couples binding of extracellular growth factor ligands to intracellular signaling pathways regulating diverse biologic responses, including proliferation, differentiation, cell motility, and survival. Ligand binding to the four closely related members of this RTK family -epidermal growth factor receptor (EGFR, also known as ErbB-1 or HER1), ErbB-2 (HER2), ErbB-3 (HER3), and ErbB-4 (HER4)-induces the formation of receptor homo- and heterodimers and the activation of the intrinsic kinase domain, resulting in phosphorylation on specific tyrosine residues (pY) within the cytoplasmic tail. Signaling effectors containing binding pockets for pY-containing peptides are recruited to activated receptors and induce the various signaling pathways. The Shc- and/or Grb2-activated mitogen-activated protein kinase (MAPK) pathway is a common target downstream of all ErbB receptors. Similarly, the phosphatidylinositol-3-kinase (PI-3K) pathway is directly or indirectly activated by most ErbBs. Several cytoplasmic docking proteins appear to be recruited by specific ErbB receptors and less exploited by others. These include the adaptors Crk, Nck, the phospholipase C gamma (PLCgamma), the intracellular tyrosine kinase Src, or the Cbl E3 ubiquitin protein ligase.
